AGORA2 Microbacterium oleivorans NBRC 103075, a genome-scale metabolic model of Microbacterium oleivorans NBRC 103075: subsystems with one or two reactions
Reactions are grouped by the subsystem they have in other AGORA2 strains.

Polycyclic aromatic hydrocarbon degradation
1. Salicylate hydroxylase (EC 1.14.13.1)
   1-Hydroxy-2-naphthoate + 2 proton + Nicotinamide adenine dinucleotide - reduced + O2 => 1,2-Naphthalenediol + Carbon dioxide + Water + Nicotinamide adenine dinucleotide  (cytoplasm)
   Genes: g.241914.CDS.1959
2. salicylate,NADH:oxygen oxidoreductase (1-hydroxylating, decarboxylating), EC 1.14.13.1
   proton + Nicotinamide adenine dinucleotide - reduced + O2 + Salicylic acid, o-Hydroxybenzoic acid => Catechol + Carbon dioxide + Water + Nicotinamide adenine dinucleotide  (cytoplasm)
   Genes: g.241914.CDS.1959

Aminobenzoate degradation
1. 4-Nitrophenyl phosphate phosphohydrolase, EC 3.1.3.1, 3.1.3.2, 3.1.3.41
   4-nitrophenyl phosphate(2-) + Water => proton + hydrogenphosphate + 4-Hydroxynitrobenzene, p-Nitrophenol  (cytoplasm)
   Genes: g.241914.CDS.109

Methane metabolism
1. 6-phospho-3-hexuloisomerase, EC 5.3.1.27
   D-arabino-6-Phospho-hex-3-ulose <=> D-Fructose 6-phosphate  (cytoplasm)
   Genes: g.241914.CDS.1470

Biotin metabolism
1. biotin-carboxyl-carrier-protein:carbon-dioxide ligase (ADP-forming)
   Holocarboxylase (biotin covalent bound to Lys residue of apoC) + ATP + Bicarbonate => ADP + Carboxybiotin-carboxyl-carrier protein + proton + hydrogenphosphate  (cytoplasm)
   Genes: unknown genes and g.241914.CDS.2507 and g.241914.CDS.2507

Ascorbate and aldarate metabolism
1. galactarate dehydratase, EC 4.2.1.42
   D-Galactarate => 5-Dehydro-4-deoxy-D-glucarate + Water  (cytoplasm)
   Genes: g.241914.CDS.546
2. 5-Dehydro-4-deoxy-D-glucarate hydro-lyase (decarboxylating), irreversible
   5-Dehydro-4-deoxy-D-glucarate + proton => 2,5-Dioxopentanoate + Carbon dioxide + Water  (cytoplasm)
   Genes: g.241914.CDS.537

Others
1. NG,NG-Dimethyl-L-arginine dimethylamidohydrolase, EC 3.5.3.18
   NG,NG-Dimethyl-L-arginine + Water <=> L-citrulline + Dimethylamine  (cytoplasm)
   Genes: g.241914.CDS.621
2. Peptide-methionine thioredoxin-disulfide S-oxidoreductase
   Water + Peptide-L-methionine + Oxidized thioredoxin <=> Peptide-L-methionine (R)-S-oxide + Reduced thioredoxin  (cytoplasm)
   Genes: g.241914.CDS.1291

Nucleotide sugar metabolism
1. Glucose-1-Phosphate Thymidylyltransferase, EC 2.7.7.24
   dTTP + D-Glucose 1-phosphate + proton => dTDP-glucose(2-) + Diphosphate  (cytoplasm)
   Genes: g.241914.CDS.659
2. DTDPglucose 4, 6-Dehydratase, EC 4.2.1.46
   dTDP-glucose(2-) => dTDP-4-dehydro-6-deoxy-alpha-D-glucose(2-) + Water  (cytoplasm)
   Genes: g.241914.CDS.546

tRNA Charging
1. glutamyl-tRNA reductase, EC 1.2.1.70
   L-Glutamyl-tRNA(Glu) + proton + Nicotinamide adenine dinucleotide phosphate - reduced => L-Glutamate 1-semialdehyde + Nicotinamide adenine dinucleotide phosphate + tRNA (Glu)  (cytoplasm)
   Genes: g.241914.CDS.2728
2. Glutamyl-tRNA synthetase, EC 6.1.1.17
   ATP + L-glutamate + tRNA (Glu) => AMP + L-Glutamyl-tRNA(Glu) + Diphosphate  (cytoplasm)
   Genes: g.241914.CDS.565

Tetrahydrobiopterin metabolism
1. GTP Cyclohydrolase I, EC 3.5.4.16
   GTP + Water => 7,8-dihydroneopterin 3-triphosphate(4-) + Formate + proton  (cytoplasm)
   Genes: g.241914.CDS.1882

Miscellaneous
1. Carboxylic Acid Dissociation, EC 4.2.1.1
   Carbon dioxide + Water <=> proton + Bicarbonate  (cytoplasm)
   Genes: g.241914.CDS.2217
2. Peroxidase (Multiple Substrates), EC 1.11.1.21, 1.11.1.6, 1.11.1.7
   Hydrogen peroxide + methanol => formaldehyde + 2 Water  (cytoplasm)
   Genes: g.241914.CDS.2570 or g.241914.CDS.2570

Biosynthesis of siderophore group nonribosomal peptides
1. isochorismatase, EC 3.3.2.1
   Water + Isochorismate => 2,3-Dihydro-2,3-dihydroxybenzoate + Pyruvate  (cytoplasm)
   Genes: g.241914.CDS.1251

Squalene and cholesterol synthesis
1. Isopentenyl-Diphosphate D-Isomerase, EC 5.3.3.2
   Isopentenyl diphosphate <=> Dimethylallyl diphosphate  (cytoplasm)
   Genes: g.241914.CDS.189
2. Mevalonate Kinase (ATP) Cytosol
   ATP + (R)-mevalonate => (R)-5-phosphonatomevalonate(3-) + ADP + proton  (cytoplasm)
   Genes: g.241914.CDS.764

O-glycan degradation
1. Sialidase, Cytosol (Neu2)
   GT1b + Water => N-acetylneuraminate + GD1b  (cytoplasm)
   Genes: g.241914.CDS.1045 or g.241914.CDS.1926 or g.241914.CDS.1255 or g.241914.CDS.1901

Benzoate degradation
1. 3-oxoadipate enol-lactone hydrolase, EC 3.1.1.24
   5-Oxo-4,5-dihydrofuran-2-acetate + Water => 3-Oxoadipate + proton  (cytoplasm)
   Genes: g.241914.CDS.1073 or g.241914.CDS.2017 or g.241914.CDS.2555 or g.241914.CDS.2674

Oxidative phosphorylation
1. Inorganic Diphosphatase, EC 3.6.1.1
   Water + Diphosphate => proton + 2 hydrogenphosphate  (cytoplasm)
   Genes: g.241914.CDS.1529

Vitamin A metabolism
1. Retinol Dehydrogenase (All-Trans), EC 1.1.1.1, 1.1.1.105
   Nicotinamide adenine dinucleotide + All-trans-Retinol <=> proton + Nicotinamide adenine dinucleotide - reduced + All-trans-Retinal  (cytoplasm)
   Genes: g.241914.CDS.1587 or g.241914.CDS.1138 or g.241914.CDS.1319 or g.241914.CDS.64

Bile acid synthesis
1. Palmitoyl Coenzyme A Hydrolase
   choloyl-CoA(4-) + Water => Cholate + Coenzyme A + proton  (cytoplasm)
   Genes: g.241914.CDS.289
2. Alcohol Dehydrogenase Bile Acid Biosynthesis
   Nicotinamide adenine dinucleotide + 5beta-cholestane-3alpha,7alpha,26-triol <=> proton + Nicotinamide adenine dinucleotide - reduced + 3alpha,7alpha-dihydroxy-5beta-cholestan-26-al  (cytoplasm)
   Genes: g.241914.CDS.1138 or g.241914.CDS.1319 or g.241914.CDS.64 or g.241914.CDS.1587

Lipoate metabolism
1. RE1944, EC 2.3.1.65
   ATP + Lipoate <=> lipoyl-AMP(1-) + Diphosphate  (cytoplasm)
   Genes: g.241914.CDS.712

Selenoamino acid metabolism
1. Se-Adenosylselenohomocysteine Hydrolase, EC 3.3.1.1
   Water + Se-Adenosylselenohomocysteine => Adenosine + Selenohomocysteine  (cytoplasm)
   Genes: g.241914.CDS.1251
2. Selanocystathionine Beta-Synthase, EC 4.2.1.22
   Selenohomocysteine + L-serine => Water + Selenocystathionine  (cytoplasm)
   Genes: g.241914.CDS.1878

Sulfur metabolism
1. Thioredoxin reductase (EC 1.8.1.9)
   proton + Nicotinamide adenine dinucleotide phosphate - reduced + Oxidized thioredoxin <=> Nicotinamide adenine dinucleotide phosphate + Reduced thioredoxin  (cytoplasm)
   Genes: g.241914.CDS.2246 or g.241914.CDS.1508 or g.241914.CDS.1222
2. Thiosulfate thiol sulfurtransferase
   2 Reduced glutathione + thiosulfate(2-) <=> Oxidized glutathione + Hydrogen sulfide + Sulfite  (cytoplasm)
   Genes: g.241914.CDS.901 or g.241914.CDS.168 or g.241914.CDS.1963

CoA catabolism
1. ATP:Pantothenate 4-Phosphotransferase, EC 2.7.1.33
   N-[(R)-pantothenoyl]-L-cysteinate + ATP <=> N-((R)-4-Phosphopantothenoyl)-L-cysteine + ADP + proton  (cytoplasm)
   Genes: g.241914.CDS.34